Regulon: LOC103839443 targets
Species: Brassica rapa
Database: PlantRegMap
Product: NAC domain-containing protein 35
Method: promoter motif matches that lie in conserved elements or pass the FunTFBS conservation filter

Targets with a functional binding site (FunTFBS) (22):
LOC103828973, LOC103831354, LOC103832293, LOC103839755, LOC103841790, LOC103842322, LOC103842765, LOC103843098, LOC103843924, LOC103851110, LOC103851944, LOC103851953, LOC103852251, LOC103854974, LOC103857582, LOC103858500, LOC103861002, LOC103865027, LOC103866074, LOC103868397, LOC103869964, LOC103872304

Targets with a motif in a conserved element (283):
LOC103827634, LOC103828112, LOC103828307, LOC103828321, LOC103828766, LOC103829028, LOC103829290, LOC103829402, LOC103829448, LOC103829516, LOC103829558, LOC103829603, LOC103829610, LOC103830045, LOC103830395, LOC103830398, LOC103830465, LOC103830667, LOC103831250, LOC103831326, LOC103831345, LOC103831561, LOC103831766, LOC103831819, LOC103831855,
LOC103831866, LOC103831919, LOC103832103, LOC103832352, LOC103833050, LOC103833352, LOC103833900, LOC103834093, LOC103834388, LOC103834437, LOC103834593, LOC103834611, LOC103834713, LOC103835035, LOC103835304, LOC103835529, LOC103835896, LOC103836517, LOC103836528, LOC103836548, LOC103836769, LOC103836866, LOC103837073, LOC103837104, LOC103837334,
LOC103837475, LOC103837684, LOC103837839, LOC103838590, LOC103838594, LOC103838898, LOC103839075, LOC103839159, LOC103839274, LOC103839288, LOC103839355, LOC103839816, LOC103840168, LOC103840226, LOC103840237, LOC103840461, LOC103840568, LOC103841108, LOC103841233, LOC103841235, LOC103841431, LOC103841477, LOC103841544, LOC103841687, LOC103841694,
LOC103841726, LOC103841735, LOC103841794, LOC103841887, LOC103841957, LOC103842174, LOC103842300, LOC103842334, LOC103842414, LOC103842693, LOC103842892, LOC103843426, LOC103843522, LOC103843560, LOC103844239, LOC103844386, LOC103844495, LOC103845242, LOC103845252, LOC103845908, LOC103845923, LOC103845931, LOC103846130, LOC103846196, LOC103846229,
LOC103846318, LOC103846420, LOC103847046, LOC103847201, LOC103847326, LOC103847413, LOC103847414, LOC103847419, LOC103847453, LOC103847470, LOC103848055, LOC103848069, LOC103848478, LOC103848802, LOC103848972, LOC103849484, LOC103849641, LOC103849881, LOC103850089, LOC103850400, LOC103850492, LOC103850694, LOC103850721, LOC103850724, LOC103850725,
LOC103850966, LOC103851121, LOC103851137, LOC103851190, LOC103851226, LOC103851393, LOC103851410, LOC103851494, LOC103851502, LOC103851863, LOC103851886, LOC103852428, LOC103852551, LOC103852642, LOC103853094, LOC103853276, LOC103853859, LOC103854127, LOC103854159, LOC103854161, LOC103854420, LOC103854504, LOC103854573, LOC103854685, LOC103854849,
LOC103855122, LOC103855416, LOC103855772, LOC103855817, LOC103855818, LOC103855822, LOC103855911, LOC103856005, LOC103856134, LOC103856258, LOC103856287, LOC103856471, LOC103856745, LOC103856872, LOC103856956, LOC103856987, LOC103857301, LOC103857324, LOC103857364, LOC103857473, LOC103857483, LOC103857495, LOC103857500, LOC103857727, LOC103857821,
LOC103858225, LOC103858335, LOC103858413, LOC103858673, LOC103859155, LOC103859188, LOC103859290, LOC103859633, LOC103859692, LOC103859818, LOC103859842, LOC103859866, LOC103860238, LOC103860318, LOC103860629, LOC103860892, LOC103861187, LOC103861498, LOC103861603, LOC103861834, LOC103861871, LOC103862044, LOC103862267, LOC103862295, LOC103862401,
LOC103862470, LOC103862768, LOC103862769, LOC103862829, LOC103862876, LOC103862888, LOC103863103, LOC103863107, LOC103863108, LOC103863191, LOC103863212, LOC103863366, LOC103863393, LOC103863555, LOC103863604, LOC103863936, LOC103864017, LOC103864242, LOC103864361, LOC103864677, LOC103864744, LOC103864834, LOC103865217, LOC103865252, LOC103865437,
LOC103865511, LOC103865689, LOC103865823, LOC103865998, LOC103866052, LOC103866347, LOC103866410, LOC103866450, LOC103866497, LOC103866869, LOC103866916, LOC103867047, LOC103867152, LOC103867341, LOC103867546, LOC103867969, LOC103867982, LOC103868482, LOC103868512, LOC103868931, LOC103869649, LOC103869652, LOC103869878, LOC103870071, LOC103870266,
LOC103870408, LOC103870501, LOC103870623, LOC103870895, LOC103870927, LOC103870929, LOC103871119, LOC103871228, LOC103871910, LOC103871946, LOC103871979, LOC103872134, LOC103872137, LOC103872306, LOC103872419, LOC103872769, LOC103872983, LOC103872999, LOC103873137, LOC103873429, LOC103873800, LOC103873885, LOC103874002, LOC103874432, LOC103874593,
LOC103875068, LOC103875098, LOC103875248, LOC103875439, TRNAI-AAU, TRNAN-GUU, TRNAT-AGU, TRNAV-CAC
